Protein biosynthesis > ribosome biogenesis > small ribosomal subunit (SSU) > SSU processome > pre-40S ribosomal subunit nuclear assembly > assembly factor (UTP11)
Davidia involucrata, MapMan bin assignment (PLAZA 5.0)

Identifier: 17.1.3.2.1.12
Parent bin: Protein biosynthesis > ribosome biogenesis > small ribosomal subunit (SSU) > SSU processome > pre-40S ribosomal subunit nuclear assembly

Genes assigned to this bin (2):
- Dinv37065
- Dinv14546
